AGORA2 Aeromonas jandaei Riv2: Arginine and proline metabolism
Organism: Aeromonas jandaei Riv2
33 reactions and 33 genes.

- 1-Pyrroline-4-hydroxy-2-carboxylate + Water + proton <-> 2,5-Dioxopentanoate + Ammonium in the cytosol. 1-Pyrroline-4-hydroxy-2-carboxylate aminohydrolase (decyclizing) (EC 3.5.4.22), encoded by g.239699.CDS.202.
- 5-Deoxyadenosine + Water -> 5-deoxyribose + Adenine in the cytosol. 5-deoxyadenosine nuclosidase, no gene assigned.
- N-acetyl-L-glutamate(2-) + ATP -> N-acetyl-L-gamma-glutamyl phosphate(3-) + ADP in the cytosol. acetylglutamate kinase (EC 2.7.2.8), encoded by g.239699.CDS.3952 or g.239699.CDS.3952.
- N(2)-acetyl-L-ornithine + 2-Oxoglutarate <-> 2-acetamido-5-oxopentanoate + L-glutamate in the cytosol. acetylornithine transaminase (EC 2.6.1.11), encoded by g.239699.CDS.2729.
- ATP + L-glutamate -> ADP + L-Glutamate 5-phosphate in the cytosol. glutamate 5-kinase (EC 2.7.2.11), encoded by g.239699.CDS.3012.
- L-Glutamate 5-phosphate + proton + Nicotinamide adenine dinucleotide phosphate - reduced <-> L-Glutamate 5-semialdehyde + Nicotinamide adenine dinucleotide phosphate + hydrogenphosphate in the cytosol. Glutamate-5-semialdehyde dehydrogenase, reversible (EC 1.2.1.41), encoded by g.239699.CDS.3134.
- 4-Guanidinobutanamide + Water -> 4-Guanidinobutanoate + Ammonium in the cytosol. amidase (EC 3.5.1.4), encoded by g.239699.CDS.2558.
- Water + 2-Phenylacetamide -> Ammonium + phenylacetate in the cytosol. amidase (EC 3.5.1.4), encoded by g.239699.CDS.2558.
- Acetamide + Water -> Acetate + Ammonium in the cytosol. amidase (EC 3.5.1.4), encoded by g.239699.CDS.2558.
- Acrylamide + Water -> acrylate + Ammonium in the cytosol. amidase (EC 3.5.1.4), encoded by g.239699.CDS.2558.
- L-arginine + Water -> L-citrulline + Ammonium in the cytosol. Arginine deiminase (EC 3.5.3.6), encoded by g.239699.CDS.2923 or g.239699.CDS.2923.
- L-arginine + proton -> agmatinium(2+) + Carbon dioxide in the cytosol. arginine decarboxylase (EC 4.1.1.19), encoded by g.239699.CDS.1878 or g.239699.CDS.14.
- agmatinium(2+) + Water -> N-Carbamoylputrescine + Ammonium in the cytosol. Agmantine deiminase (EC 3.5.3.12), encoded by g.239699.CDS.2201 or g.239699.CDS.3632 or g.239699.CDS.2963.
- Water + 2 proton + N-Carbamoylputrescine -> Carbon dioxide + Ammonium + Putrescine in the cytosol. N-Carbamoylputrescine amidase (EC 3.5.1.53), encoded by g.239699.CDS.2604.
- L-arginine + Succinyl-CoA -> Coenzyme A + proton + N2-Succinyl-L-arginine in the cytosol. Arginine succinyltransferase (EC 2.3.1.109), encoded by g.239699.CDS.2890.
- 2 Water + 2 proton + N2-Succinyl-L-arginine -> Carbon dioxide + 2 Ammonium + N2-Succinyl-L-ornithine in the cytosol. Succinylarginine dihydrolase (EC 2.6.1.69), encoded by g.239699.CDS.1640 or g.239699.CDS.2923.
- 2-Oxoglutarate + N2-Succinyl-L-ornithine -> L-glutamate + N2-Succinyl-L-glutamate 5-semialdehyde in the cytosol. Succinylornithine transaminase (EC 2.6.1.81), encoded by g.239699.CDS.2729.
- Water + Nicotinamide adenine dinucleotide + N2-Succinyl-L-glutamate 5-semialdehyde -> 2 proton + Nicotinamide adenine dinucleotide - reduced + N2-Succinyl-L-glutamate in the cytosol. Succinylglutamic semialdehyde dehydrogenase (EC 1.2.1.71), encoded by g.239699.CDS.2543.
- Water + N2-Succinyl-L-glutamate -> L-glutamate + Succinate in the cytosol. Succinylglutamate desuccinylase (EC 3.5.1.96), encoded by g.239699.CDS.1255 or g.239699.CDS.1255.
- Ornithine + Succinate -> Water + N2-Succinyl-L-ornithine in the cytosol. putative succinylornthine synthesis (hypothetical reaction), no gene assigned.
- ATP + Carbon dioxide + Ammonium <-> ADP + Carbamoyl phosphate + 2 proton in the cytosol. Carbamate kinase (EC 2.7.2.2), encoded by g.239699.CDS.2752 or g.239699.CDS.409.
- N(2)-acetyl-L-ornithine + Carbamoyl phosphate -> N-Acetyl-L-citrulline + hydrogenphosphate in the cytosol. N-acetylornithine carbamoyltransferase (EC 2.1.3.9), encoded by g.239699.CDS.910.
- 2-Oxoglutarate + erythro-4-hydroxy-L-glutamate(1-) -> 4-hydroxy-2-oxoglutarate(2-) + L-glutamate in the cytosol. L-Erythro-4-Hydroxyglutamate:2-Oxoglutarate Aminotransferase (EC 2.6.1.1), encoded by g.239699.CDS.1921 or g.239699.CDS.3031 or g.239699.CDS.3792 or g.239699.CDS.3150 or g.239699.CDS.1126 or g.239699.CDS.1875.
- 4-hydroxy-2-oxoglutarate(2-) <-> glyoxylate + Pyruvate in the cytosol. 2-dehydro-3-deoxy-phosphogluconate aldolase (EC 4.1.2.14), encoded by (g.239699.CDS.2528 and g.239699.CDS.2528) or g.239699.CDS.2528.
- gamma-glutamyl-gamma-butyraldehyde + Water + Nicotinamide adenine dinucleotide phosphate <-> gamma-glutamyl-gamma aminobutyric acid + 2 proton + Nicotinamide adenine dinucleotide phosphate - reduced in the cytosol. gamma-glutamyl-gamma aminobutyric acid dehydrogenase (EC 1.2.1.-), encoded by g.239699.CDS.2293 or g.239699.CDS.173.
- gamma-glutamyl-gamma-butyraldehyde + Water + Nicotinamide adenine dinucleotide <-> gamma-glutamyl-gamma aminobutyric acid + 2 proton + Nicotinamide adenine dinucleotide - reduced in the cytosol. Gamma-glutamyl-gamma aminobutyric acid dehydrogenase, NAD (EC 1.2.1.-), encoded by g.239699.CDS.173 or g.239699.CDS.2293.
- 5-Methylthioadenosine + Water -> 5-Methylthio-D-ribose + Adenine in the cytosol. methylthioadenosine nucleosidase (EC 3.2.2.16), encoded by g.239699.CDS.2649 and g.239699.CDS.2649.
- Nicotinamide adenine dinucleotide phosphate + L-proline <-> 1-Pyrroline-5-carboxylate + 2 proton + Nicotinamide adenine dinucleotide phosphate - reduced in the cytosol. L-ProlineNADP+ 5-oxidoreductase (EC 1.5.1.2), encoded by g.239699.CDS.1933.
- Nicotinamide adenine dinucleotide + L-proline -> 1-Pyrroline-5-carboxylate + 2 proton + Nicotinamide adenine dinucleotide - reduced in the cytosol. L-ProlineNAD+ 5-Oxidoreductase (EC 1.5.1.2, 1.5.99.8), encoded by g.239699.CDS.1933.
- Flavin adenine dinucleotide oxidized + L-proline -> 1-Pyrroline-5-carboxylate + Flavin adenine dinucleotide reduced + proton in the cytosol. Proline Dehydrogenase (EC 1.5.-.-, 1.5.99.8), encoded by g.239699.CDS.3736.
- trans-4-hydroxy-L-proline + Flavin adenine dinucleotide oxidized <-> L-1-Pyrroline-3-hydroxy-5-carboxylate + Flavin adenine dinucleotide reduced + proton in the cytosol. Proline dehydrogenase (trans-4-Hydroxy-L-proline) (EC 1.5.99.8), encoded by g.239699.CDS.3736.
- Water + N-succinyl-L-citrulline -> L-citrulline + proton + Succinate in the cytosol. N-succinyl-L-citrulline desuccinylase (spontaneous), no gene assigned.
- Water + 2 proton + Urea -> Carbon dioxide + 2 Ammonium in the cytosol. urease (EC 3.5.1.5), encoded by g.239699.CDS.3548.

Genes: g.239699.CDS.202, g.239699.CDS.3952, g.239699.CDS.910, g.239699.CDS.2729, g.239699.CDS.2201, g.239699.CDS.3632, g.239699.CDS.2963, g.239699.CDS.2558, g.239699.CDS.2923, g.239699.CDS.1878, g.239699.CDS.14, g.239699.CDS.2890, g.239699.CDS.2752, g.239699.CDS.409, g.239699.CDS.2528, g.239699.CDS.1921, g.239699.CDS.3031, g.239699.CDS.3792, g.239699.CDS.3150, g.239699.CDS.1126, g.239699.CDS.1875, g.239699.CDS.3134, g.239699.CDS.2293, g.239699.CDS.173, g.239699.CDS.3012, g.239699.CDS.2649, g.239699.CDS.2604, g.239699.CDS.1933, g.239699.CDS.3736, g.239699.CDS.1640, g.239699.CDS.1255, g.239699.CDS.2543, g.239699.CDS.3548